Hedgehog signaling pathway - fly - Sinocyclocheilus rhinocerous
KEGG pathway srx04341
Organism: Sinocyclocheilus rhinocerous (Eukaryotes > Animals > Fishes > Cypriniformes)
The steps and any description are KEGG's general ones. This genome's genes are matched to them by orthology.
Class: Environmental Information Processing > Signal transduction

## Interactions and regulation (reference wiring, genes placed by orthology)
* Key: -> activation, -| inhibition, => induced expression, =| repressed expression, --- binding, -+- dissociation, ..> indirect effect, -/- lost interaction, ... state change.
* smurf1 group (smurf1, smurf2, 107720062 [SMURF], 107723598 [SMURF]) -> 107724865 [PTCH1]
* stk36/107722762 [FU] -| sufu/107747551 [SUFU]

## Genes
* 107715908: glycogen synthase kinase-3 beta isoform X1 [K03083; EC 2.7.11.26]
* gsk3ba (107721573): glycogen synthase kinase-3 beta-like [K03083; EC 2.7.11.26]
* 107729358: glycogen synthase kinase-3 beta-like isoform X1 [K03083; EC 2.7.11.26]
* 107728271: S-phase kinase-associated protein 1 [K03094]
* skp1 (107742439): S-phase kinase-associated protein 1 [K03094]
* cul1a (107713664): cullin-1-like [K03347]
* 107727219: cullin-1-like [K03347]
* 107741709: cullin-1-like [K03347]
* 107757822: cullin-1 [K03347]
* fbxw11b (107720711): F-box/WD repeat-containing protein 11-like [K03362]
* 107742374: F-box/WD repeat-containing protein 11-like isoform X1 [K03362]
* 107747095: F-box/WD repeat-containing protein 11-like isoform X1 [K03362]
* 107754486: F-box/WD repeat-containing protein 11 isoform X1 [K03362]
* 107723609: RING-box protein 1-like [K03868; EC 2.3.2.32]
* rbx1 (107748812): E3 ubiquitin-protein ligase RBX1 [K03868; EC 2.3.2.32]
* 107724810: cullin-3-B [K03869]
* cul3a (107745614): cullin-3-B-like [K03869]
* 107749057: cullin-3-like [K03869]
* prkacbb (107705125): cAMP-dependent protein kinase catalytic subunit beta isoform X1 [K04345; EC 2.7.11.11]
* 107708581: cAMP-dependent protein kinase catalytic subunit beta-like [K04345; EC 2.7.11.11]
* 107711144: cAMP-dependent protein kinase catalytic subunit alpha-like [K04345; EC 2.7.11.11]
* prkacab (107714121): cAMP-dependent protein kinase catalytic subunit alpha-like [K04345; EC 2.7.11.11]
* prkacaa (107728680): cAMP-dependent protein kinase catalytic subunit alpha isoform X1 [K04345; EC 2.7.11.11]
* prkacb (107742914): cAMP-dependent protein kinase catalytic subunit beta [K04345; EC 2.7.11.11]
* 107745335: cAMP-dependent protein kinase catalytic subunit alpha-like [K04345; EC 2.7.11.11]
* 107747173: cAMP-dependent protein kinase catalytic subunit alpha-like [K04345; EC 2.7.11.11]
* bmp4 (107723271): bone morphogenetic protein 4-like [K04662]
* 107752724: bone morphogenetic protein 4-like [K04662]
* 107720062: E3 ubiquitin-protein ligase SMURF1-like isoform X1 [K04678; EC 2.3.2.26]
* 107723598: E3 ubiquitin-protein ligase SMURF2-like isoform X1 [K04678; EC 2.3.2.26]
* smurf1 (107747419): E3 ubiquitin-protein ligase SMURF1 isoform X1 [K04678; EC 2.3.2.26]
* smurf2 (107748797): E3 ubiquitin-protein ligase SMURF2 isoform X1 [K04678; EC 2.3.2.26]
* 107724865: protein patched homolog 1-like [K06225]
* stk36 (107717884): serine/threonine-protein kinase 36-like [K06228; EC 2.7.11.1]
* 107722762: uncharacterized protein LOC107722762 [K06228; EC 2.7.11.1]
* sufu (107733781): suppressor of fused [K06229]
* 107747551: suppressor of fused [K06229]
* 107707119: G protein-coupled receptor kinase 6-like [K08291; EC 2.7.11.16]
* grk4 (107723186): G protein-coupled receptor kinase 4-like [K08291; EC 2.7.11.16]
* 107725141: G protein-coupled receptor kinase 5-like [K08291; EC 2.7.11.16]
* 107733280: G protein-coupled receptor kinase 5-like [K08291; EC 2.7.11.16]
* 107751883: G protein-coupled receptor kinase 5-like [K08291; EC 2.7.11.16]
* grk5l (107756834): G protein-coupled receptor kinase 5-like isoform X1 [K08291; EC 2.7.11.16]
* 107758889: G protein-coupled receptor kinase 4-like isoform X1 [K08291; EC 2.7.11.16]
* 107740133: casein kinase I isoform X1 [K08957; EC 2.7.11.1]
* 107742481: casein kinase I isoform X1 [K08957; EC 2.7.11.1]
* 107718129: casein kinase I-like isoform X1 [K08958; EC 2.7.11.1]
* 107722536: casein kinase I-like isoform X1 [K08958; EC 2.7.11.1]
* 107731269: casein kinase I [K08958; EC 2.7.11.1]
* csnk1g1 (107738908): casein kinase I isoform X1 [K08958; EC 2.7.11.1]
* 107745806: casein kinase I isoform X1 [K08958; EC 2.7.11.1]
* 107748260: casein kinase I-like isoform X1 [K08958; EC 2.7.11.1]
* 107731422: casein kinase I-like [K08960; EC 2.7.11.1]
* 107734231: casein kinase I-like [K08960; EC 2.7.11.1]
* 107705463: homeobox protein engrailed-1-like isoform X1 [K09319]
* 107720935: homeobox protein engrailed-1-B-like [K09319]
* en2a (107724415): homeobox protein engrailed-2a isoform X1 [K09319]
* 107725385: homeobox protein engrailed-1-B-like isoform X1 [K09319]
* 107732562: homeobox protein engrailed-2b-like [K09319]
* 107742144: homeobox protein engrailed-2a-like [K09319]
* en2b (107751371): homeobox protein engrailed-2b [K09319]
* 107752617: homeobox protein engrailed-1a-like [K09319]
* spop (107710893): speckle-type POZ protein [K10523]
* 107715774: speckle-type POZ protein-like B [K10523]
* 107718234: speckle-type POZ protein-like B [K10523]
* 107720326: speckle-type POZ protein-like A [K10523]
* 107751611: speckle-type POZ protein-like A [K10523]
* 107754841: speckle-type POZ protein-like isoform X1 [K10523]
* 107716018: protein-cysteine N-palmitoyltransferase HHAT-like isoform X1 [K24678; EC 2.3.1.-]
* 107712570: protein dispatched homolog 1-like [K24680]
* disp1 (107732496): protein dispatched homolog 1-like isoform X1 [K24680]
